MapMan bin: Nucleotide metabolism > pyrimidines > catabolism > pseudouridine catabolic pathway > pseudouridine monophosphate glycosylase *(PUMY)
Species: Solanum tuberosum
Database: MapMan bin assignment (Mercator4 v7, UniTato)
Identifier: 6.2.4.7.2
Parent bin: Nucleotide metabolism > pyrimidines > catabolism > pseudouridine catabolic pathway

Genes assigned to this bin (1):
- Soltu.DM.11G014910
